Menaquinone biosynthesis in Buttiauxella izardii

Class: Quinol/quinone metabolism. Proteins placed by automatic annotation (unreviewed entries).

Sub-pathway: menaquinol from 1,4-dihydroxy-2-naphthoate
Step 1 of 2: 1,4-dihydroxy-2-naphthoate polyprenyltransferase (EC 2.5.1.74). Genes: menA (D6029_21660, A0A3A5JJ80)
  an all-trans-polyprenyl diphosphate + 1,4-dihydroxy-2-naphthoate + H(+) = a 2-demethylmenaquinol + CO2 + diphosphate [RHEA:26478]
Step 2 of 2: demethylmenaquinone methyltransferase (EC 2.1.1.163); 2-methoxy-6-polyprenyl-1,4-benzoquinol methylase (EC 2.1.1.201). Genes: ubiE (D6029_12150, A0A3A5JXH1)
  a 2-demethylmenaquinol + S-adenosyl-L-methionine = a menaquinol + S-adenosyl-L-homocysteine + H(+) [RHEA:42640]
  a 2-methoxy-6-(all-trans-polyprenyl)benzene-1,4-diol + S-adenosyl-L-methionine = a 5-methoxy-2-methyl-3-(all-trans-polyprenyl)benzene-1,4-diol + S-adenosyl-L-homocysteine + H(+) [RHEA:28286]

Not placed at a step:
Member: o-succinylbenzoate synthase (EC 4.2.1.113). Genes: menC (D6029_17325, A0A3A5JLI7)
  (1R,6R)-6-hydroxy-2-succinyl-cyclohexa-2,4-diene-1-carboxylate = 2-succinylbenzoate + H2O [RHEA:10196]
Member: isochorismate synthase (EC 5.4.4.2). Genes: menF (D6029_17305, A0A3A5JNL3)
  chorismate = isochorismate [RHEA:18985]
Member: 2-succinyl-5-enolpyruvyl-6-hydroxy-3-cyclohexene-1-carboxylic-acid synthase (EC 2.2.1.9). Genes: menD (D6029_17310, A0A3A5JLK3)
  isochorismate + 2-oxoglutarate + H(+) = 5-enolpyruvoyl-6-hydroxy-2-succinyl-cyclohex-3-ene-1-carboxylate + CO2 [RHEA:25593]
Member: 2-succinyl-6-hydroxy-2,4-cyclohexadiene-1-carboxylate synthase (EC 4.2.99.20). Genes: menH (D6029_17315, A0A3A5JTW5)
  5-enolpyruvoyl-6-hydroxy-2-succinyl-cyclohex-3-ene-1-carboxylate = (1R,6R)-6-hydroxy-2-succinyl-cyclohexa-2,4-diene-1-carboxylate + pyruvate [RHEA:25597]
Member: 1,4-dihydroxy-2-naphthoyl-CoA hydrolase (EC 3.1.2.28). Genes: menI (D6029_04375, A0A3A5K3V8)
  1,4-dihydroxy-2-naphthoyl-CoA + H2O = 1,4-dihydroxy-2-naphthoate + CoA + H(+) [RHEA:26309]
Member: 1,4-dihydroxy-2-naphthoyl-CoA synthase (EC 4.1.3.36). Genes: menB (D6029_17320, A0A3A5JYZ9)
  2-succinylbenzoyl-CoA + H(+) = 1,4-dihydroxy-2-naphthoyl-CoA + H2O [RHEA:26562]
